Carbamoyl phosphate degradation in Lactococcus lactis subsp. lactis

Class: Metabolic intermediate metabolism. Proteins placed by automatic annotation (unreviewed entries).

Sub-pathway: CO(2) and NH(3) from carbamoyl phosphate
Step 1 of 1: carbamate kinase (EC 2.7.2.2). Genes: aguC (LL223_1776, G3ACV8), aguC (G3ACX2), aguC (LLUC06_1849, G3ACZ3)
  hydrogencarbonate + NH4(+) + ATP = carbamoyl phosphate + ADP + H2O + H(+) [RHEA:10152]
